Pathway: Propanoate metabolism - Lactococcus taiwanensis
KEGG pathway lti00640
Organism: Lactococcus taiwanensis (Prokaryotes > Bacteria > Bacilli > Lactococcus)
Derived from the reference map by orthology, which does not show that the pathway is active here.
Class: Metabolism > Carbohydrate metabolism

[Reactions]
Propanoyl phosphate <=> Propanoyl-CoA. Propanoyl-CoA + Orthophosphate <=> Propanoyl phosphate + CoA (R00921, EC 2.3.1.8). Catalysed by phosphate acetyltransferase: pta (JW886_07840).
2-Oxobutanoate <=> Propanoyl-CoA. 2-Oxobutanoate + CoA <=> Propanoyl-CoA + Formate (R06987, EC 2.3.1.54). Catalysed by formate C-acetyltransferase: pflB (JW886_03765).
Enzyme N6-(dihydrolipoyl)lysine => Enzyme N6-(lipoyl)lysine. Enzyme N6-(dihydrolipoyl)lysine + NAD+ <=> Enzyme N6-(lipoyl)lysine + NADH + H+ (R07618, EC 1.8.1.4). Catalysed by dihydrolipoyl dehydrogenase: lpdA (JW886_01235).
Propanoate <=> Propanoyl phosphate. ATP + Propanoate <=> ADP + Propanoyl phosphate (R01353, EC 2.7.2.1). Catalysed by acetate kinase: JW886_09440, JW886_09445.
Acetyl-CoA => Malonyl-CoA. ATP + Acetyl-CoA + HCO3- <=> ADP + Orthophosphate + Malonyl-CoA (R00742, EC 6.4.1.2). Catalysed by acetyl-CoA carboxylase, biotin carboxylase subunit: accC (JW886_04325); acetyl-CoA carboxylase carboxyl transferase subunit alpha: accA (JW886_04335); acetyl-CoA carboxylase carboxyl transferase subunit beta: JW886_04330; acetyl-CoA carboxylase biotin carboxyl carrier protein: JW886_04315.
2-Hydroxybutanoic acid <=> 2-Oxobutanoate. 2-Hydroxybutanoic acid + NAD+ <=> 2-Oxobutanoate + NADH + H+ (R01000, EC 1.1.1.27). Catalysed by L-lactate dehydrogenase: JW886_05550, JW886_06295.
(S)-Lactaldehyde <=> Methylglyoxal. (S)-Lactaldehyde + NADP+ <=> Methylglyoxal + NADPH + H+ (R02260, EC 1.1.1.283). Catalysed by methylglyoxal/glyoxal reductase: JW886_06220.
